Pathway: Mycolic acid biosynthesis - Mycetohabitans rhizoxinica
KEGG pathway brh00074
Organism: Mycetohabitans rhizoxinica (Prokaryotes > Bacteria > Betaproteobacteria > Mycetohabitans)
The steps and any description are KEGG's general ones. This genome's genes are matched to them by orthology.
Class: Metabolism > Lipid metabolism

Mycolic acids are alpha-alkyl, beta-hydroxy long-chain fatty acids, which are essential components of the cell walls of mycobacteria and related bacteria such as Nocardia and Rhodococcus. The structures of mycolic acids are composed of a meromycolic chain and an alpha-branch. Functional groups and carbon chain lengths vary depending on the genus, species and strain levels of bacteria. Corynebacteria also synthesize mycolic acids, called corynomycolic acids, which are shorter and less modified than mycobacterial mycolic acids. In mycobacteria, the biosynthetic pathway starts with de novo synthesis and elongation of fatty acids by FAS I and FAS II, respectively. FAS II products undergo further elongation, desaturation and modification to produce meromycolic acids, while carboxylation of very-long-chain acyl-CoA further elongated by FAS I yields carboxyacyl-CoA (alpha-branch). Mycolic beta-ketoester formed by condensation of the activated meromycolic chain and the carboxylated acyl chain, upon reduction, leads to the mature mycolate, TMM (trehalose monomycolate). Mycolyltransferase (Ag85) then catalyzes the transfer of a mycolate from TMM to the cell wall arabinogalactan and to other TMMs to form mAGP and TDM (trehalose dimycolate), respectively.

Reactions:
- Malonyl-CoA + Acyl-carrier protein => Malonyl-[acyl-carrier protein]. Malonyl-CoA + Acyl-carrier protein <=> CoA + Malonyl-[acyl-carrier protein] (R01626, EC 2.3.1.39). Catalysed by [acyl-carrier-protein] S-malonyltransferase: RBRH_02616.
- Apo-[acyl-carrier protein] => Acyl-carrier protein. CoA + Apo-[acyl-carrier protein] <=> Adenosine 3',5'-bisphosphate + Acyl-carrier protein (R01625, EC 2.7.8.7). Catalysed by holo-[acyl-carrier protein] synthase: RBRH_02442.

Other genes on the map:
- RBRH_02618: Acyl carrier protein [K02078]

Compounds on the reference map, across all species:
Acetyl-CoA; D-Glucose; Malonyl-CoA; Acyl-carrier protein; alpha,alpha-Trehalose; Malonyl-[acyl-carrier protein]; Long-chain acyl-CoA; Apo-[acyl-carrier protein]; Long-chain acyl-[acyl-carrier protein]; Very-long-chain acyl-CoA; Glucose monomycolate; Very-long-chain alpha-carboxyacyl-CoA; Long-chain 3-oxoacyl-[acyl-carrier protein]; Long-chain (3R)-3-hydroxyacyl-[acyl-carrier protein]; Long-chain trans-2-enoyl-[acyl-carrier protein]; Very-long-chain acyl-[acyl-carrier protein]; Very-long-chain 3-oxoacyl-[acyl-carrier protein]; Very-long-chain (3R)-3-hydroxyacyl-[acyl-carrier protein]; Very-long-chain trans-2-enoyl-[acyl-carrier protein]; Ultra-long-chain mono-unsaturated acyl-[acyl-carrier protein]; Ultra-long-chain mono-unsaturated 3-oxo-fatty acyl-[acyl-carrier protein]; Ultra-long-chain mono-unsaturated (3R)-3-hydroxyacyl-[acyl-carrier protein]; Ultra-long-chain mono-unsaturated trans-2-enoyl-[acyl-carrier protein]; Ultra-long-chain di-unsaturated acyl-[acyl-carrier protein]; Ultra-long-chain di-unsaturated 3-oxo-fatty acyl-[acyl-carrier protein]; Ultra-long-chain di-unsaturated (3R)-3-hydroxyacyl-[acyl-carrier protein]; Ultra-long-chain di-unsaturated trans-2-enoyl-[acyl-carrier protein]; Meromycolic acid; Meromycoloyl-[acp Pks13]; Trehalose mycolic-beta-ketoester; Trehalose monomycolate; Trehalose dimycolate; Mycolic acid; mAGP

Related pathways:
- Fatty acid biosynthesis; Starch and sucrose metabolism; Arabinogalactan biosynthesis - Mycobacterium
